IMP biosynthesis via salvage pathway in Streptomyces ipomoeae 91-03

Class: Purine metabolism. Proteins placed by automatic annotation (unreviewed entries).

Sub-pathway: IMP from hypoxanthine
Step 1 of 1: hypoxanthine phosphoribosyltransferase (EC 2.4.2.8). Genes: hpt (STRIP9103_05657, L1L6Y0)
  IMP + diphosphate = hypoxanthine + 5-phospho-alpha-D-ribose 1-diphosphate [RHEA:17973]
  GMP + diphosphate = guanine + 5-phospho-alpha-D-ribose 1-diphosphate [RHEA:25424]
